Organism: Psychromicrobium silvestre. Proteins placed by automatic annotation (unreviewed entries).

Sub-pathway: D-fructose 6-phosphate from D-ribulose 5-phosphate and formaldehyde
Step 1 of 2: 3-hexulose-6-phosphate synthase (EC 4.1.2.43). Genes: FHU41_001695 (A0A7Y9LTV6)
  D-ribulose 5-phosphate + formaldehyde = D-arabino-hex-3-ulose 6-phosphate [RHEA:25201]

Pathway: formaldehyde assimilation via RuMP pathway (one-carbon metabolism) in Psychromicrobium silvestre.
